Pathway: Tyrosine metabolism - Candidatus Nitronauta litoralis
KEGG pathway nli00350
Organism: Candidatus Nitronauta litoralis (Prokaryotes > Bacteria > Nitrospinota > Nitronauta)
Projected from a reference pathway through KEGG orthologs, so not all of it need apply to this organism.
Only part of this genome's gene assignments is listed here.
Class: Metabolism > Amino acid metabolism

Reactions:
* L-Tyrosine <=> 3-(4-Hydroxyphenyl)pyruvate. L-Tyrosine + 2-Oxoglutarate <=> 3-(4-Hydroxyphenyl)pyruvate + L-Glutamate (R00734, EC 2.6.1.1, 2.6.1.9). Catalysed by aspartate aminotransferase: G3M70_05455; histidinol-phosphate aminotransferase: hisC (G3M70_15070); aspartate aminotransferase: G3M70_08680.
* 3-(4-Hydroxyphenyl)pyruvate => Homogentisate. 3-(4-Hydroxyphenyl)pyruvate + Oxygen <=> Homogentisate + CO2 (R02521, EC 1.13.11.27). Catalysed by 4-hydroxyphenylpyruvate dioxygenase: G3M70_06830.
* Homogentisate => 4-Maleylacetoacetate. Homogentisate + Oxygen <=> 4-Maleylacetoacetate (R02519, EC 1.13.11.5). Catalysed by homogentisate 1,2-dioxygenase: G3M70_06840.
